A KEGG organism pathway
Organism: Sporosarcina ureae (Prokaryotes > Bacteria > Bacilli > Sporosarcina)
Derived from the reference map by orthology, which does not show that the pathway is active here.
Only part of this genome's gene assignments is listed here.

Reactions
- Catechol => 2-Hydroxymuconate semialdehyde. Catechol + Oxygen <=> 2-Hydroxymuconate semialdehyde (R00816, EC 1.13.11.2). Catalysed by catechol 2,3-dioxygenase: SporoP32a_15495.
- 3-Oxoadipyl-CoA => Succinyl-CoA + Acetyl-CoA. Succinyl-CoA + Acetyl-CoA <=> CoA + 3-Oxoadipyl-CoA (R00829, EC 2.3.1.16). Catalysed by acetyl-CoA acyltransferase: SporoP32a_04530.
- 2-Carboxy-2,5-dihydro-5-oxofuran-2-acetate <=> 2-Oxo-2,3-dihydrofuran-5-acetate. 2-Carboxy-2,5-dihydro-5-oxofuran-2-acetate <=> 2-Oxo-2,3-dihydrofuran-5-acetate + CO2 (R03470, EC 4.1.1.44). Catalysed by 4-carboxymuconolactone decarboxylase: SporoP32a_03030, SporoP32a_07125.
- 3-Oxopimeloyl-CoA => Glutaryl-CoA. 3-Oxopimeloyl-CoA + CoA <=> Glutaryl-CoA + Acetyl-CoA (R05586, EC 2.3.1.16). Catalysed by acetyl-CoA acyltransferase: SporoP32a_04530.
- (S)-3-Hydroxybutanoyl-CoA => Acetoacetyl-CoA. (S)-3-Hydroxybutanoyl-CoA + NADP+ <=> Acetoacetyl-CoA + NADPH + H+ (R01976, EC 1.1.1.157). Catalysed by 3-hydroxybutyryl-CoA dehydrogenase: SporoP32a_12025.
- Acetoacetyl-CoA => Acetyl-CoA. 2 Acetyl-CoA <=> CoA + Acetoacetyl-CoA (R00238, EC 2.3.1.16, 2.3.1.9). Catalysed by acetyl-CoA C-acetyltransferase: SporoP32a_08810; acetyl-CoA acyltransferase: SporoP32a_04530.
- 3-Sulfocatechol => 2-Hydroxymuconate. 3-Sulfocatechol + Oxygen + H2O <=> 2-Hydroxymuconate + Sulfite (R07795, EC 1.13.11.2). Catalysed by catechol 2,3-dioxygenase: SporoP32a_15495.

This pathway is Benzoate degradation - Sporosarcina ureae.
KEGG pathway sure00362
Class: Metabolism > Xenobiotics biodegradation and metabolism
